# Sulfur metabolism - Sinorhizobium sp. CCBAU 05631
KEGG pathway sino00920
Organism: Sinorhizobium sp. CCBAU 05631 (Prokaryotes > Bacteria > Alphaproteobacteria > Sinorhizobium)
Projected from a reference pathway through KEGG orthologs, so not all of it need apply to this organism.
Class: Metabolism > Energy metabolism

Cysteine biosynthesis, serine => cysteine (module M00021, complete in this genome)
Step 1: L-Serine => O-Acetyl-L-serine. L-Serine + Acetyl-CoA <=> O-Acetyl-L-serine + CoA (R00586, EC 2.3.1.30). Catalysed by serine O-acetyltransferase: SS05631_c12650.
Step 2: O-Acetyl-L-serine + Hydrogen sulfide => L-Cysteine. O-Acetyl-L-serine + Hydrogen sulfide <=> L-Cysteine + Acetate (R00897, EC 2.5.1.47). Catalysed by cysteine synthase: SS05631_c14990, SS05631_c41280.

Assimilatory sulfate reduction, sulfate => H2S (module M00176, partly present)
Step 1: Sulfate <=> Adenylyl sulfate. ATP + Sulfate <=> Diphosphate + Adenylyl sulfate (R00529, EC 2.7.7.4). Catalysed by bifunctional enzyme CysN/CysC: SS05631_b60020; sulfate adenylyltransferase subunit 1: SS05631_c06690; sulfate adenylyltransferase subunit 2: SS05631_c06700, SS05631_b60030.
Step 2: Adenylyl sulfate => 3'-Phosphoadenylyl sulfate. ATP + Adenylyl sulfate <=> ADP + 3'-Phosphoadenylyl sulfate (R00509, EC 2.7.1.25). Catalysed by bifunctional enzyme CysN/CysC: SS05631_b60020.
Step 3: 3'-Phosphoadenylyl sulfate => Sulfite. Thioredoxin + 3'-Phosphoadenylyl sulfate <=> Thioredoxin disulfide + Sulfite + Adenosine 3',5'-bisphosphate (R02021, EC 1.8.4.8). Catalysed by phosphoadenosine phosphosulfate reductase: SS05631_c06710.
Step 4: Sulfite <=> Hydrogen sulfide. Hydrogen sulfide + 3 NADP+ + 3 H2O <=> Sulfite + 3 NADPH + 3 H+ (R00858, EC 1.8.1.2). Catalysed by sulfite reductase (NADPH) hemoprotein beta-component: SS05631_c12520.

Further reactions
  3-(Methylthio)propanoyl-CoA => 3-(Methylthio)acryloyl-CoA. 3-(Methylthio)propanoyl-CoA + Acceptor <=> 3-(Methylthio)acryloyl-CoA + Reduced acceptor (R11130, EC 1.3.99.41). Catalysed by 3-(methylsulfanyl)propanoyl-CoA dehydrogenase: SS05631_c05840, SS05631_c01600.
  3'-Phosphoadenylyl sulfate => Adenylyl sulfate. 3'-Phosphoadenylyl sulfate + H2O <=> Adenylyl sulfate + Orthophosphate (R00508, EC 3.1.3.7). Catalysed by 3'(2'), 5'-bisphosphate nucleotidase: SS05631_c26310, SS05631_b60010.
  O-Succinyl-L-homoserine + Hydrogen sulfide => Succinate + L-Homocysteine. O-Succinyl-L-homoserine + Hydrogen sulfide <=> L-Homocysteine + Succinate (R01288, EC 2.5.1.-). Catalysed by O-succinylhomoserine sulfhydrylase: SS05631_c01450.
  Methanethiol => Hydrogen sulfide. Methanethiol + Oxygen + H2O <=> Hydrogen sulfide + Formaldehyde + Hydrogen peroxide (R01851, EC 1.8.3.4). Catalysed by methanethiol oxidase: SS05631_b53680.
  Thiosulfate => Sulfite. Thiosulfate + Cyanide ion <=> Sulfite + Thiocyanate (R01931, EC 2.8.1.1). Catalysed by thiosulfate/3-mercaptopyruvate sulfurtransferase: SS05631_c14970.
  L-Homoserine => O-Succinyl-L-homoserine. Succinyl-CoA + L-Homoserine <=> CoA + O-Succinyl-L-homoserine (R01777, EC 2.3.1.46). Catalysed by homoserine O-succinyltransferase/O-acetyltransferase: SS05631_c36010.
  Alkanesulfonate => Sulfite. Alkanesulfonate + Reduced FMN + Oxygen <=> Aldehyde + FMN + Sulfite + H2O (R07210, EC 1.14.14.5). Catalysed by alkanesulfonate monooxygenase: SS05631_c26750.
  Methanesulfonic acid => Sulfite. Methanesulfonic acid + Reduced FMN + Oxygen <=> FMN + Sulfite + H2O + Formaldehyde (R10206, EC 1.14.14.34, 1.14.14.5). Catalysed by alkanesulfonate monooxygenase: SS05631_c26750.

Other genes on the map
  SS05631_b60180: Sulfate and thiosulfate binding protein CysP [K23163]
  SS05631_b60190: Sulfate transport system permease protein CysT [K02046]
  SS05631_b60200: Sulfate transport system permease protein CysW [K02047]
  SS05631_b60210: Sulfate and thiosulfate import ATP-binding protein CysA [K02045; EC 7.3.2.3]
  SS05631_c26760: Alkanesulfonates-binding protein [K15553]
  SS05631_c26740: Alkanesulfonates transport system permease protein [K15554]
  SS05631_c26730: Alkanesulfonates ABC transporter ATP-binding protein [K15555; EC 7.6.2.14]

Modules complete in this genome
  Cysteine biosynthesis, serine => cysteine (M00021)
